AMP biosynthesis via de novo pathway in Staphylococcus saccharolyticus

Class: Purine metabolism. Proteins placed by automatic annotation (unreviewed entries).

Sub-pathway: AMP from IMP
Step 1 of 2: adenylosuccinate synthase (EC 6.3.4.4). Genes: purA (NCTC11807_00020, A0A380GYS2)
  IMP + L-aspartate + GTP = N(6)-(1,2-dicarboxyethyl)-AMP + GDP + phosphate + 2 H(+) [RHEA:15753]
Step 2 of 2: adenylosuccinate lyase (EC 4.3.2.2). Genes: purB (NCTC11807_01100, A0A380H146)
  N(6)-(1,2-dicarboxyethyl)-AMP = fumarate + AMP [RHEA:16853]
  (2S)-2-[5-amino-1-(5-phospho-beta-D-ribosyl)imidazole-4-carboxamido]succinate = 5-amino-1-(5-phospho-beta-D-ribosyl)imidazole-4-carboxamide + fumarate [RHEA:23920]
